Pyridoxal 5'-phosphate salvage in Epilithonimonas vandammei

Class: Cofactor metabolism. Proteins placed by automatic annotation (unreviewed entries).

Sub-pathway: pyridoxal 5'-phosphate from pyridoxine 5'-phosphate
Step 1 of 1: pyridoxal 5'-phosphate synthase (EC 1.4.3.5). Genes: pdxH (EIB74_05165, A0A3G8YDT8)
  pyridoxine 5'-phosphate + O2 = pyridoxal 5'-phosphate + H2O2 [RHEA:15149]
  pyridoxamine 5'-phosphate + O2 + H2O = pyridoxal 5'-phosphate + H2O2 + NH4(+) [RHEA:15817]
